A KEGG organism pathway
Organism: Methylorubrum zatmanii (Prokaryotes > Bacteria > Alphaproteobacteria > Methylorubrum)
Projected from a reference pathway through KEGG orthologs, so not all of it need apply to this organism.

[Reactions]
L-Methionine => S-Adenosyl-L-methionine. Orthophosphate + Diphosphate + S-Adenosyl-L-methionine <=> ATP + L-Methionine + H2O (R00177, EC 2.5.1.6). Catalysed by S-adenosylmethionine synthetase: B2G69_24085.
cis-beta-D-Glucosyl-2-hydroxycinnamate => cis-2-Hydroxycinnamate. cis-beta-D-Glucosyl-2-hydroxycinnamate + H2O <=> cis-2-Hydroxycinnamate + D-Glucose (R04998, EC 3.2.1.21). Catalysed by beta-glucosidase: B2G69_20005.
3-Dehydroshikimate => 3,5-Dehydroshikimate. 3-Dehydroshikimate + NADP+ <=> 3,5-Dehydroshikimate + NADPH + H+ (R12885, EC 1.1.1.25). Catalysed by shikimate dehydrogenase: B2G69_15080.

This pathway is Biosynthesis of various plant secondary metabolites - Methylorubrum zatmanii.
KEGG pathway mza00999
Class: Metabolism > Biosynthesis of other secondary metabolites
